A KEGG organism pathway
Organism: Gossypium raimondii (Eukaryotes > Plants > Eudicots > Mallow family)
The steps and any description are KEGG's general ones. This genome's genes are matched to them by orthology.

[Interactions and regulation (reference wiring, genes placed by orthology)]
- Key: -> activation, -| inhibition, => induced expression, =| repressed expression, --- binding, -+- dissociation, ..> indirect effect, -/- lost interaction, ... state change.
- 105796483 [RAD50] --- 105768314 [MRE11]
- 105796483 [RAD50] is linked to 105763133 [NBN] (relation type not given)
- 105768773 [BRIP1] --- 105764074 [TOPBP1]/105783366 [TOPBP1]
- 105769423 [BABAM] --- 105784414 [BRE]; 105773040 [BRCC3]
- 105780797 [BRCA2] --- 105787152 [SHFM1]/105765716 [SHFM1]

[Genes]
- 105785165: uncharacterized protein LOC105785165 [K03111]
- 105775576: DNA repair protein recA homolog 1, chloroplastic [K03553]
- 105772915: DNA repair protein recA homolog 3, mitochondrial isoform X1 [K03553]
- 105783661: DNA repair protein recA homolog 3, mitochondrial [K03553]
- 105780514: DNA polymerase I A, chloroplastic/mitochondrial [K02335; EC 2.7.7.7]
- 105794429: ATP-dependent DNA helicase homolog RECG, chloroplastic [K03655; EC 5.6.2.4]
- 105796483: DNA repair protein RAD50 [K10866; EC 3.6.-.-]
- 105768314: double-strand break repair protein MRE11 [K10865]
- 105763133: nibrin homolog [K10867]
- 105800021: serine/threonine-protein kinase ATM [K04728; EC 2.7.11.1]
- 105785292: protein BREAST CANCER SUSCEPTIBILITY 1 homolog isoform X1 [K10683]
- 105766153: BRCA1-associated RING domain protein 1 [K10683]
- 105768773: uncharacterized protein LOC105768773 isoform X3 [K15362; EC 5.6.2.3]
- 105764074: BRCT domain-containing protein At4g02110 isoform X1 [K10728]
- 105783366: uncharacterized protein LOC105783366 isoform X1 [K10728]
- 105769423: uncharacterized protein LOC105769423 [K20776]
- 105784414: uncharacterized protein LOC105784414 [K12173]
- 105773040: uncharacterized protein LOC105773040 [K11864; EC 3.4.19.-]
- 105780797: protein BREAST CANCER SUSCEPTIBILITY 2 homolog B isoform X1 [K08775]
- 105787152: protein DSS1 HOMOLOG ON CHROMOSOME V [K10881]
- 105765716: protein DELETION OF SUV3 SUPPRESSOR 1(I) [K10881]
- 105764943: replication protein A 70 kDa DNA-binding subunit E [K07466]
- 105783038: replication protein A 70 kDa DNA-binding subunit A [K07466]
- 105788463: replication protein A 70 kDa DNA-binding subunit B [K07466]
- 105784274: replication protein A 32 kDa subunit A isoform X1 [K10739]
- 105771009: replication protein A 32 kDa subunit B [K10739]
- 105767433: replication protein A 32 kDa subunit A isoform X1 [K10739]
- 105761741: replication protein A 14 kDa subunit B [K10740]
- 105774595: DNA repair protein RAD51 homolog [K04482]
- 105771048: DNA repair protein RAD51 homolog isoform X1 [K04482]
- 105790826: DNA repair protein RAD51 homolog 2 [K10869]
- 105791654: DNA repair protein RAD51 homolog 3 isoform X1 [K10870]
- 105769130: DNA repair protein RAD51 homolog 4 isoform X2 [K10871]
- 105784244: DNA repair protein XRCC2 homolog isoform X1 [K10879]
- 105765799: DNA repair protein XRCC3 homolog [K10880]
- 105765913: SNF2 domain-containing protein CLASSY 3 [K10875; EC 5.6.2.-]
- 105783602: SNF2 domain-containing protein CLASSY 3 [K10875; EC 5.6.2.-]
- 105782668: protein CHROMATIN REMODELING 35 isoform X1 [K10875; EC 5.6.2.-]
- 105773251: SNF2 domain-containing protein CLASSY 1 [K10875; EC 5.6.2.-]
- 105784455: protein CHROMATIN REMODELING 25 [K10875; EC 5.6.2.-]
- 105762879: protein CHROMATIN REMODELING 35 [K10875; EC 5.6.2.-]
- 105783639: DNA polymerase delta catalytic subunit isoform X1 [K02327; EC 2.7.7.7]
- 105780465: DNA polymerase delta small subunit [K02328]
- 105777044: uncharacterized protein LOC105777044 isoform X2 [K03504]
- 105766339: uncharacterized protein LOC105766339 [K03504]
- 105783356: uncharacterized protein LOC105783356 [K03505]
- 105804308: uncharacterized protein LOC105804308 [K03505]
- 105782334: ATP-dependent DNA helicase Q-like 4A [K10901; EC 5.6.2.4]
- 105803663: ATP-dependent DNA helicase Q-like 3 [K10901; EC 5.6.2.4]
- 105777087: DNA topoisomerase 3-beta isoform X1 [K03165; EC 5.6.2.1]
- 105802337: DNA topoisomerase 3-alpha isoform X1 [K03165; EC 5.6.2.1]
- 105782524: crossover junction endonuclease MUS81 isoform X1 [K08991; EC 3.1.22.-]
- 105777692: crossover junction endonuclease EME1B isoform X1 [K10882; EC 3.1.22.-]

This pathway is Homologous recombination - Gossypium raimondii.
KEGG pathway gra03440
Class: Genetic Information Processing > Replication and repair

Homologous recombination (HR) is essential for the accurate repair of DNA double-strand breaks (DSBs), potentially lethal lesions. HR takes place in the late S-G2 phase of the cell cycle and involves the generation of a single-stranded region of DNA, followed by strand invasion, formation of a Holliday junction, DNA synthesis using the intact strand as a template, branch migration and resolution. It is investigated that RecA/Rad51 family proteins play a central role. The breast cancer susceptibility protein Brca2 and the RecQ helicase BLM (Bloom syndrome mutated) are tumor suppressors that maintain genome integrity, at least in part, through HR.
